One subsystem of EMBL GEMs Psychromonas hadalis ATCC BAA 638, a genome-scale metabolic model of Psychromonas hadalis ATCC BAA 638: 121 reactions and 43 genes.
The model file names no subsystems; reactions are grouped by the subsystem or pathway that their identifiers have in BiGG, VMH, KEGG or MetaCyc, so a group may be only a fragment of its pathway.

1. 3-oxoacyl-[acyl-carrier-protein] reductase (n-C4:0), EC 1.1.1.100
   Acetoacetyl-ACP + H+ + NADPH <=> (3R)-3-Hydroxyacyl-[acyl-carrier protein] + NADP+  (cytosol)
   Genes: WP_022940251.1 or WP_022943248.1

2. 3-hydroxyacyl-[acyl-carrier-protein] dehydratase (n-C4:0), EC 4.2.1.58
   (3R)-3-Hydroxyacyl-[acyl-carrier protein] => But-2-enoyl-[acyl-carrier protein] + H2O  (cytosol)
   Genes: WP_022940742.1 or WP_022941198.1

3. Enoyl-[acyl-carrier-protein] reductase (NADH) (n-C4:0), EC 2.3.1.-
   But-2-enoyl-[acyl-carrier protein] + H+ + NADH => Butyryl-ACP (n-C4:0ACP) + NAD+  (cytosol)

4. 3-oxoacyl-[acyl-carrier-protein] synthase (n-C6:0), EC 2.3.1.86
   Butyryl-ACP (n-C4:0ACP) + H+ + Malonyl-[acyl-carrier protein] => 3-Oxohexanoyl-[acyl-carrier protein] + Acyl carrier protein + CO2  (cytosol)
   Genes: WP_022940751.1 or WP_022940753.1 or WP_022941514.1 or WP_022941517.1 or WP_022942684.1

5. 3-oxoacyl-[acyl-carrier-protein] reductase (n-C6:0), EC 2.3.1.86
   3-Oxohexanoyl-[acyl-carrier protein] + H+ + NADPH <=> (R)-3-Hydroxyhexanoyl-[acyl-carrier protein] + NADP+  (cytosol)
   Genes: WP_022940251.1 or WP_022943248.1

6. 3-hydroxyacyl-[acyl-carrier-protein] dehydratase (n-C6:0), EC 4.2.1.59
   (R)-3-Hydroxyhexanoyl-[acyl-carrier protein] => H2O + Trans-Hex-2-enoyl-[acyl-carrier protein]  (cytosol)
   Genes: WP_022940742.1 or WP_022941198.1

7. Enoyl-[acyl-carrier-protein] reductase (NADH) (n-C6:0), EC 2.3.1.-
   H+ + NADH + Trans-Hex-2-enoyl-[acyl-carrier protein] => Hexanoyl-ACP (n-C6:0ACP) + NAD+  (cytosol)

8. 3-oxoacyl-[acyl-carrier-protein] synthase (n-C8:0), EC 2.3.1.86
   H+ + Hexanoyl-ACP (n-C6:0ACP) + Malonyl-[acyl-carrier protein] => 3-Oxooctanoyl-[acyl-carrier protein] + Acyl carrier protein + CO2  (cytosol)
   Genes: WP_022940751.1 or WP_022940753.1 or WP_022941514.1 or WP_022941517.1 or WP_022942684.1

9. 3-oxoacyl-[acyl-carrier-protein] reductase (n-C8:0), EC 2.3.1.86
   3-Oxooctanoyl-[acyl-carrier protein] + H+ + NADPH <=> (R)-3-Hydroxyoctanoyl-[acyl-carrier protein] + NADP+  (cytosol)
   Genes: WP_022940251.1 or WP_022943248.1

10. 3-hydroxyacyl-[acyl-carrier-protein] dehydratase (n-C8:0), EC 4.2.1.59
   (R)-3-Hydroxyoctanoyl-[acyl-carrier protein] => H2O + Trans-Oct-2-enoyl-[acyl-carrier protein]  (cytosol)
   Genes: WP_022940742.1 or WP_022941198.1

11. Enoyl-[acyl-carrier-protein] reductase (NADH) (n-C8:0), EC 2.3.1.-
   H+ + NADH + Trans-Oct-2-enoyl-[acyl-carrier protein] => NAD+ + Octanoyl-ACP (n-C8:0ACP)  (cytosol)

12. 3-oxoacyl-[acyl-carrier-protein] synthase (n-C10:0), EC 2.3.1.86
   H+ + Malonyl-[acyl-carrier protein] + Octanoyl-ACP (n-C8:0ACP) => 3-Oxodecanoyl-[acyl-carrier protein] + Acyl carrier protein + CO2  (cytosol)
   Genes: WP_022940751.1 or WP_022940753.1 or WP_022941514.1 or WP_022941517.1 or WP_022942684.1

13. 3-oxoacyl-[acyl-carrier-protein] reductase (n-C10:0), EC 2.3.1.86
   3-Oxodecanoyl-[acyl-carrier protein] + H+ + NADPH <=> (R)-3-Hydroxydecanoyl-[acyl-carrier protein] + NADP+  (cytosol)
   Genes: WP_022940251.1 or WP_022943248.1

14. 3-hydroxyacyl-[acyl-carrier-protein] dehydratase (n-C10:0), EC 4.2.1.59
   (R)-3-Hydroxydecanoyl-[acyl-carrier protein] => H2O + Trans-Dec-2-enoyl-[acyl-carrier protein]  (cytosol)
   Genes: WP_022940742.1 or WP_022941198.1

15. Trans-2-decenoyl-ACP isomerase
   Trans-Dec-2-enoyl-[acyl-carrier protein] <=> Cis-dec-3-enoyl-[acyl-carrier protein] (n-C10:1)  (cytosol)
   Genes: WP_022940742.1

16. 3-oxoacyl-[acyl-carrier-protein] synthase (n-C12:1), EC 2.3.1.41
   Cis-dec-3-enoyl-[acyl-carrier protein] (n-C10:1) + H+ + Malonyl-[acyl-carrier protein] => 3-oxo-cis-dodec-5-enoyl-[acyl-carrier protein] + Acyl carrier protein + CO2  (cytosol)
   Genes: WP_022940751.1 or WP_022940753.1 or WP_022941514.1 or WP_022941517.1

17. 3-oxoacyl-[acyl-carrier-protein] reductase (n-C12:1), EC 1.1.1.100
   3-oxo-cis-dodec-5-enoyl-[acyl-carrier protein] + H+ + NADPH => (R)-3-hydroxy-cis-dodec-5-enoyl-[acyl-carrier protein] + NADP+  (cytosol)
   Genes: WP_022940251.1 or WP_022943248.1

18. 3-hydroxyacyl-[acyl-carrier-protein] dehydratase (n-C12:1), EC 4.2.1.61
   (R)-3-hydroxy-cis-dodec-5-enoyl-[acyl-carrier protein] => H2O + Trans-3-cis-5-dodecenoyl-[acyl-carrier protein]  (cytosol)
   Genes: WP_022940742.1 or WP_022941198.1

19. Enoyl-[acyl-carrier-protein] reductase (NADH) (n-C12:1), EC 1.3.1.9
   H+ + NADH + Trans-3-cis-5-dodecenoyl-[acyl-carrier protein] => Cis-dodec-5-enoyl-[acyl-carrier protein] (n-C12:1) + NAD+  (cytosol)

20. 3-oxoacyl-[acyl-carrier-protein] synthase (n-C14:1), EC 2.3.1.41
   Cis-dodec-5-enoyl-[acyl-carrier protein] (n-C12:1) + H+ + Malonyl-[acyl-carrier protein] => 3-oxo-cis-myristol-7-eoyl-[acyl-carrier protein] + Acyl carrier protein + CO2  (cytosol)
   Genes: WP_022940751.1 or WP_022940753.1 or WP_022941514.1 or WP_022941517.1

21. 3-oxoacyl-[acyl-carrier-protein] reductase (n-C14:1), EC 1.1.1.100
   3-oxo-cis-myristol-7-eoyl-[acyl-carrier protein] + H+ + NADPH => (R)-3-hydroxy-cis-myristol-7-eoyl-[acyl-carrier protein] + NADP+  (cytosol)
   Genes: WP_022940251.1 or WP_022943248.1

22. 3-hydroxyacyl-[acyl-carrier-protein] dehydratase (n-C14:1), EC 4.2.1.61
   (R)-3-hydroxy-cis-myristol-7-eoyl-[acyl-carrier protein] => H2O + Trans-3-cis-7-myristoleoyl-[acyl-carrier protein]  (cytosol)
   Genes: WP_022940742.1 or WP_022941198.1

23. Enoyl-[acyl-carrier-protein] reductase (NADH) (n-C14:1), EC 1.3.1.9
   H+ + NADH + Trans-3-cis-7-myristoleoyl-[acyl-carrier protein] => NAD+ + Cis-tetradec-7-enoyl-[acyl-carrier protein] (n-C14:1)  (cytosol)

24. 3-oxoacyl-[acyl-carrier-protein] synthase (n-C16:1), EC 2.3.1.41
   H+ + Malonyl-[acyl-carrier protein] + Cis-tetradec-7-enoyl-[acyl-carrier protein] (n-C14:1) => 3-oxo-cis-palm-9-eoyl-[acyl-carrier protein] + Acyl carrier protein + CO2  (cytosol)
   Genes: WP_022940751.1 or WP_022940753.1 or WP_022941514.1 or WP_022941517.1

25. 3-oxoacyl-[acyl-carrier-protein] reductase (n-C16:1), EC 1.1.1.100
   3-oxo-cis-palm-9-eoyl-[acyl-carrier protein] + H+ + NADPH => (R)-3-hydroxy-cis-palm-9-eoyl-[acyl-carrier protein] + NADP+  (cytosol)
   Genes: WP_022940251.1 or WP_022943248.1

26. 3-hydroxyacyl-[acyl-carrier-protein] dehydratase (n-C16:1), EC 4.2.1.61
   (R)-3-hydroxy-cis-palm-9-eoyl-[acyl-carrier protein] => H2O + Trans-3-cis-9-palmitoleoyl-[acyl-carrier protein]  (cytosol)
   Genes: WP_022940742.1 or WP_022941198.1

27. Enoyl-[acyl-carrier-protein] reductase (NADH) (n-C16:1), EC 1.3.1.9
   H+ + NADH + Trans-3-cis-9-palmitoleoyl-[acyl-carrier protein] => Cis-hexadec-9-enoyl-[acyl-carrier protein] (n-C16:1) + NAD+  (cytosol)

28. 3-oxoacyl-[acyl-carrier-protein] synthase (n-C18:1), EC 2.3.1.179
   H+ + Cis-hexadec-9-enoyl-[acyl-carrier protein] (n-C16:1) + Malonyl-[acyl-carrier protein] => 3-oxo-cis-vacc-11-enoyl-[acyl-carrier protein] + Acyl carrier protein + CO2  (cytosol)
   Genes: WP_022940751.1 or WP_022940753.1 or WP_022941514.1 or WP_022941517.1 or WP_022942684.1

29. 3-oxoacyl-[acyl-carrier-protein] reductase (n-C18:1), EC 1.1.1.100
   3-oxo-cis-vacc-11-enoyl-[acyl-carrier protein] + H+ + NADPH => (R)-3-hydroxy-cis-vacc-11-enoyl-[acyl-carrier protein] + NADP+  (cytosol)
   Genes: WP_022940251.1 or WP_022943248.1

30. 3-hydroxyacyl-[acyl-carrier-protein] dehydratase (n-C18:1), EC 4.2.1.61
   (R)-3-hydroxy-cis-vacc-11-enoyl-[acyl-carrier protein] => H2O + Trans-3-cis-11-vacceoyl-[acyl-carrier protein]  (cytosol)
   Genes: WP_022940742.1 or WP_022941198.1

31. Enoyl-[acyl-carrier-protein] reductase (NADH) (n-C18:1), EC 1.3.1.9
   H+ + NADH + Trans-3-cis-11-vacceoyl-[acyl-carrier protein] => NAD+ + Cis-octadec-11-enoyl-[acyl-carrier protein] (n-C18:1)  (cytosol)

32. Acyl-[acyl-carrier-protein] synthetase (n-C14:0), EC 6.2.1.20
   Acyl carrier protein + ATP + Tetradecanoate (n-C14:0) => AMP + Myristoyl-ACP (n-C14:0ACP) + Diphosphate  (cytosol)
   Genes: WP_022940755.1 and WP_022942683.1

33. 3-oxoacyl-[acyl-carrier-protein] synthase (n-C16:0), EC 2.3.1.86
   H+ + Malonyl-[acyl-carrier protein] + Myristoyl-ACP (n-C14:0ACP) => 3-Oxohexadecanoyl-[acyl-carrier protein] + Acyl carrier protein + CO2  (cytosol)
   Genes: WP_022940751.1 or WP_022940753.1 or WP_022941514.1 or WP_022941517.1 or WP_022942684.1

34. 3-oxoacyl-[acyl-carrier-protein] reductase (n-C16:0), EC 2.3.1.86
   3-Oxohexadecanoyl-[acyl-carrier protein] + H+ + NADPH <=> R-3-hydroxypalmitoyl-[acyl-carrier protein] + NADP+  (cytosol)
   Genes: WP_022940251.1 or WP_022943248.1

35. 3-hydroxyacyl-[acyl-carrier-protein] dehydratase (n-C16:0), EC 4.2.1.59
   R-3-hydroxypalmitoyl-[acyl-carrier protein] => H2O + Trans-Hexadec-2-enoyl-[acyl-carrier protein]  (cytosol)
   Genes: WP_022940742.1 or WP_022941198.1

36. Enoyl-[acyl-carrier-protein] reductase (NADH) (n-C16:0), EC 1.3.1.9
   H+ + NADH + Trans-Hexadec-2-enoyl-[acyl-carrier protein] => NAD+ + Palmitoyl-ACP (n-C16:0ACP)  (cytosol)

37. 3-oxoacyl-[acyl-carrier-protein] synthase (n-C18:0), EC 2.3.1.41
   H+ + Malonyl-[acyl-carrier protein] + Palmitoyl-ACP (n-C16:0ACP) => 3-Oxooctadecanoyl-[acyl-carrier protein] + Acyl carrier protein + CO2  (cytosol)
   Genes: WP_022940751.1 or WP_022940753.1 or WP_022941514.1 or WP_022941517.1 or WP_022942684.1

38. 3-oxoacyl-[acyl-carrier-protein] reductase (n-C18:0), EC 1.1.1.100
   3-Oxooctadecanoyl-[acyl-carrier protein] + H+ + NADPH <=> (R)-3-Hydroxyoctadecanoyl-[acyl-carrier protein] + NADP+  (cytosol)
   Genes: WP_022940251.1 or WP_022943248.1

39. 3-hydroxyacyl-[acyl-carrier-protein] dehydratase (n-C18:0), EC 4.2.1.61
   (R)-3-Hydroxyoctadecanoyl-[acyl-carrier protein] => H2O + Trans-octadec-2-enoyl-[acyl-carrier protein]  (cytosol)
   Genes: WP_022940742.1 or WP_022941198.1

40. Enoyl-[acyl-carrier-protein] reductase (NADH) (n-C18:0), EC 1.3.1.9
   H+ + NADH + Trans-octadec-2-enoyl-[acyl-carrier protein] => NAD+ + Octadecanoyl-ACP (n-C18:0ACP)  (cytosol)

41. Acyl-[acyl-carrier-protein] synthetase  (n-C14:1), EC 6.2.1.20
   Acyl carrier protein + ATP + Tetradecenoate (n-C14:1) => AMP + Diphosphate + Cis-tetradec-7-enoyl-[acyl-carrier protein] (n-C14:1)  (cytosol)
   Genes: WP_022940755.1 and WP_022942683.1

42. Fatty-acyl-ACP hydrolase, EC 3.1.2.14
   H2O + Cis-tetradec-7-enoyl-[acyl-carrier protein] (n-C14:1) => Acyl carrier protein + H+ + Tetradecenoate (n-C14:1)  (cytosol)
   Genes: WP_022940372.1

43. Acyl-[acyl-carrier-protein] synthetase  (n-C16:0), EC 6.2.1.20
   Acyl carrier protein + ATP + Hexadecanoate (n-C16:0) => AMP + Palmitoyl-ACP (n-C16:0ACP) + Diphosphate  (cytosol)
   Genes: WP_022940755.1 and WP_022942683.1

44. Fatty-acyl-ACP hydrolase, EC 3.1.2.14
   H2O + Palmitoyl-ACP (n-C16:0ACP) => Acyl carrier protein + H+ + Hexadecanoate (n-C16:0)  (cytosol)
   Genes: WP_022940372.1

45. Acyl-[acyl-carrier-protein] synthetase  (n-C16:1)
   Acyl carrier protein + ATP + Hexadecenoate (n-C16:1) => AMP + Cis-hexadec-9-enoyl-[acyl-carrier protein] (n-C16:1) + Diphosphate  (cytosol)
   Genes: WP_022940755.1 and WP_022942683.1

46. Fatty-acyl-ACP hydrolase, EC 3.1.2.14
   H2O + Cis-hexadec-9-enoyl-[acyl-carrier protein] (n-C16:1) => Acyl carrier protein + H+ + Hexadecenoate (n-C16:1)  (cytosol)
   Genes: WP_022940372.1

47. Acyl-[acyl-carrier-protein] synthetase  (n-C18:1)
   Acyl carrier protein + ATP + Octadecenoate (n-C18:1) => AMP + Cis-octadec-11-enoyl-[acyl-carrier protein] (n-C18:1) + Diphosphate  (cytosol)
   Genes: WP_022940755.1 and WP_022942683.1

48. Acyl-[acyl-carrier-protein] synthetase  (n-C18:0), EC 6.2.1.20
   Acyl carrier protein + ATP + Octadecanoate (n-C18:0) => AMP + Octadecanoyl-ACP (n-C18:0ACP) + Diphosphate  (cytosol)
   Genes: WP_022940755.1 and WP_022942683.1

49. Acyl-[acyl-carrier-protein] synthetase  (n-C12:0), EC 6.2.1.
   Acyl carrier protein + ATP + Dodecanoate (n-C12:0) => AMP + Dodecanoyl-ACP (n-C12:0ACP) + Diphosphate  (cytosol)
   Genes: WP_022940755.1 and WP_022942683.1

50. 3-oxoacyl-[acyl-carrier-protein] synthase (n-C14:0), EC 2.3.1.86
   Dodecanoyl-ACP (n-C12:0ACP) + H+ + Malonyl-[acyl-carrier protein] => 3-Oxotetradecanoyl-[acyl-carrier protein] + Acyl carrier protein + CO2  (cytosol)
   Genes: WP_022940751.1 or WP_022940753.1 or WP_022941514.1 or WP_022941517.1 or WP_022942684.1

51. 3-oxoacyl-[acyl-carrier-protein] reductase (n-C14:0), EC 2.3.1.86
   3-Oxotetradecanoyl-[acyl-carrier protein] + H+ + NADPH <=> (R)-3-Hydroxytetradecanoyl-[acyl-carrier protein] + NADP+  (cytosol)
   Genes: WP_022940251.1 or WP_022943248.1

52. 3-hydroxyacyl-[acyl-carrier-protein] dehydratase (n-C14:0), EC 4.2.1.59
   (R)-3-Hydroxytetradecanoyl-[acyl-carrier protein] => H2O + Trans-Tetradec-2-enoyl-[acyl-carrier protein]  (cytosol)
   Genes: WP_022940742.1 or WP_022941198.1

53. Enoyl-[acyl-carrier-protein] reductase (NADH) (n-C14:0), EC 2.3.1.-
   H+ + NADH + Trans-Tetradec-2-enoyl-[acyl-carrier protein] => Myristoyl-ACP (n-C14:0ACP) + NAD+  (cytosol)

54. Fatty-acyl-ACP hydrolase, EC 3.1.2.14
   H2O + Myristoyl-ACP (n-C14:0ACP) => Acyl carrier protein + H+ + Tetradecanoate (n-C14:0)  (cytosol)
   Genes: WP_022940372.1

55. Acyl-[acyl-carrier-protein] synthetase  (n-C10:0), EC 6.2.1.20
   Acyl carrier protein + ATP + Decanoate (n-C10:0) => AMP + Decanoyl-ACP (n-C10:0ACP) + Diphosphate  (cytosol)
   Genes: WP_022940755.1 and WP_022942683.1

56. 3-oxoacyl-[acyl-carrier-protein] synthase (n-C12:0), EC 2.3.1.86
   Decanoyl-ACP (n-C10:0ACP) + H+ + Malonyl-[acyl-carrier protein] => 3-Oxododecanoyl-[acyl-carrier protein] + Acyl carrier protein + CO2  (cytosol)
   Genes: WP_022940751.1 or WP_022940753.1 or WP_022941514.1 or WP_022941517.1 or WP_022942684.1

57. 3-oxoacyl-[acyl-carrier-protein] reductase (n-C12:0), EC 2.3.1.86
   3-Oxododecanoyl-[acyl-carrier protein] + H+ + NADPH <=> (R)-3-Hydroxydodecanoyl-[acyl-carrier protein] + NADP+  (cytosol)
   Genes: WP_022940251.1 or WP_022943248.1

58. 3-hydroxyacyl-[acyl-carrier-protein] dehydratase (n-C12:0), EC 4.2.1.59
   (R)-3-Hydroxydodecanoyl-[acyl-carrier protein] => H2O + Trans-Dodec-2-enoyl-[acyl-carrier protein]  (cytosol)
   Genes: WP_022940742.1 or WP_022941198.1

59. Enoyl-[acyl-carrier-protein] reductase (NADH) (n-C12:0), EC 2.3.1.-
   H+ + NADH + Trans-Dodec-2-enoyl-[acyl-carrier protein] => Dodecanoyl-ACP (n-C12:0ACP) + NAD+  (cytosol)

60. Fatty-acyl-ACP hydrolase, EC 3.1.2.21
   Dodecanoyl-ACP (n-C12:0ACP) + H2O => Acyl carrier protein + Dodecanoate (n-C12:0) + H+  (cytosol)
   Genes: WP_022940372.1

61. Acyl-[acyl-carrier-protein] synthetase  (n-C8:0), EC 6.2.1.
   Acyl carrier protein + ATP + Octanoate (n-C8:0) => AMP + Octanoyl-ACP (n-C8:0ACP) + Diphosphate  (cytosol)
   Genes: WP_022940755.1 and WP_022942683.1

62. Fatty-acyl-ACP hydrolase, EC 3.1.2.21
   H2O + Octanoyl-ACP (n-C8:0ACP) => Acyl carrier protein + H+ + Octanoate (n-C8:0)  (cytosol)
   Genes: WP_022940372.1

63. Fatty-acyl-ACP hydrolase, EC 3.1.2.21
   Decanoyl-ACP (n-C10:0ACP) + H2O => Acyl carrier protein + Decanoate (n-C10:0) + H+  (cytosol)
   Genes: WP_022940372.1

64. D-alanine-D-alanine ligase (reversible), EC 6.3.2.4
   2 D-Alanine + ATP <=> ADP + D-Alanyl-D-alanine + H+ + Phosphate  (cytosol)
   Genes: WP_022940651.1 or WP_022941084.1

65. UDP-N-acetylmuramoyl-L-alanyl-D-glutamyl-meso-2,6-diaminopimeloyl-D-alanyl-D-alanine synthetase, EC 6.3.2.10
   D-Alanyl-D-alanine + ATP + UDP-N-acetylmuramoyl-L-alanyl-D-gamma-glutamyl-meso-2,6-diaminopimelate => ADP + H+ + Phosphate + UDP-N-acetylmuramoyl-L-alanyl-D-glutamyl-meso-2,6-diaminopimeloyl-D-alanyl-D-alanine  (cytosol)
   Genes: WP_022941090.1

66. Phospho-N-acetylmuramoyl-pentapeptide-transferase (meso-2,6-diaminopimelate), EC 2.7.8.13
   Undecaprenyl phosphate + UDP-N-acetylmuramoyl-L-alanyl-D-glutamyl-meso-2,6-diaminopimeloyl-D-alanyl-D-alanine => Undecaprenyl-diphospho-N-acetylmuramoyl-L-alanyl-D-glutamyl-meso-2,6-diaminopimeloyl-D-alanyl-D-alanine + UMP  (cytosol)
   Genes: WP_022941089.1

67. UDP-N-acetylglucosamine-N-acetylmuramyl-(pentapeptide)pyrophosphoryl-undecaprenol N-acetylglucosamine transferase, EC 2.4.1.227
   UDP-N-acetyl-D-glucosamine + Undecaprenyl-diphospho-N-acetylmuramoyl-L-alanyl-D-glutamyl-meso-2,6-diaminopimeloyl-D-alanyl-D-alanine => H+ + Undecaprenyl-diphospho-N-acetylmuramoyl-(N-acetylglucosamine)-L-ala-D-glu-meso-2,6-diaminopimeloyl-D-ala-D-ala + UDP  (cytosol)
   Genes: WP_022941086.1

68. Ethanolamine ammonia-lyase, EC 4.3.1.7
   Ethanolamine => Acetaldehyde + Ammonium  (cytosol)
   Genes: WP_022941760.1 and WP_022941761.1

69. Fatty-acid-CoA ligase (decanoate transport via vectoral Co-A coupling)
   ATP [cytosol] + CoA [cytosol] + Decanoate (n-C10:0) [periplasm] + H+ [periplasm] => AMP [cytosol] + Decanoyl-CoA (n-C10:0CoA) [cytosol] + H+ [cytosol] + Diphosphate [cytosol]
   Genes: WP_022940059.1 or WP_022940755.1

70. Fatty-acid-CoA thioesterase (decanoate), EC 3.1.2.2
   Decanoyl-CoA (n-C10:0CoA) + H2O => CoA + Decanoate (n-C10:0) + H+  (cytosol)
   Genes: WP_022940506.1

71. Fatty-acid-CoA ligase (dodecanoate transport via vectoral Co-A coupling)
   ATP [cytosol] + CoA [cytosol] + Dodecanoate (n-C12:0) [periplasm] + H+ [periplasm] => AMP [cytosol] + Dodecanoyl-CoA (n-C12:0CoA) [cytosol] + H+ [cytosol] + Diphosphate [cytosol]
   Genes: WP_022940059.1 or WP_022940755.1

72. Fatty-acid-CoA thioesterase (dodecanoate), EC 3.1.2.2
   Dodecanoyl-CoA (n-C12:0CoA) + H2O => CoA + Dodecanoate (n-C12:0) + H+  (cytosol)
   Genes: WP_022940506.1

73. Fatty-acid-CoA ligase (tetradecanoate transport via vectoral Co-A coupling)
   ATP [cytosol] + CoA [cytosol] + H+ [periplasm] + Tetradecanoate (n-C14:0) [periplasm] => AMP [cytosol] + H+ [cytosol] + Diphosphate [cytosol] + Tetradecanoyl-CoA (n-C14:0CoA) [cytosol]
   Genes: WP_022940059.1 or WP_022940755.1

74. Fatty-acid-CoA thioesterase (tetradecanoate), EC 3.1.2.2
   H2O + Tetradecanoyl-CoA (n-C14:0CoA) => CoA + H+ + Tetradecanoate (n-C14:0)  (cytosol)
   Genes: WP_022940506.1

75. Fatty-acid-CoA ligase (tetradecenoate transport via vectoral Co-A coupling)
   ATP [cytosol] + CoA [cytosol] + H+ [periplasm] + Tetradecenoate (n-C14:1) [periplasm] => AMP [cytosol] + H+ [cytosol] + Diphosphate [cytosol] + Tetradecenoyl-CoA (n-C14:1CoA) [cytosol]
   Genes: WP_022940059.1 or WP_022940755.1

76. Fatty-acid-CoA thioesterase (tetradecenoate)
   H2O + Tetradecenoyl-CoA (n-C14:1CoA) => CoA + H+ + Tetradecenoate (n-C14:1)  (cytosol)
   Genes: WP_022940506.1

77. Fatty-acid-CoA ligase (hexadecanoate transport via vectoral Co-A coupling)
   ATP [cytosol] + CoA [cytosol] + H+ [periplasm] + Hexadecanoate (n-C16:0) [periplasm] => AMP [cytosol] + H+ [cytosol] + Palmitoyl-CoA (n-C16:0CoA) [cytosol] + Diphosphate [cytosol]
   Genes: WP_022940059.1 or WP_022940755.1

78. Fatty-acid-CoA thioesterase (hexadecanoate), EC 3.1.2.22
   H2O + Palmitoyl-CoA (n-C16:0CoA) => CoA + H+ + Hexadecanoate (n-C16:0)  (cytosol)
   Genes: WP_022940506.1

79. Fatty-acid-CoA ligase (hexadecenoate transport via vectoral Co-A coupling)
   ATP [cytosol] + CoA [cytosol] + H+ [periplasm] + Hexadecenoate (n-C16:1) [periplasm] => AMP [cytosol] + H+ [cytosol] + Hexadecenoyl-CoA (n-C16:1CoA) [cytosol] + Diphosphate [cytosol]
   Genes: WP_022940059.1 or WP_022940755.1

80. Fatty-acid-CoA thioesterase (hexadecenoate)
   H2O + Hexadecenoyl-CoA (n-C16:1CoA) => CoA + H+ + Hexadecenoate (n-C16:1)  (cytosol)
   Genes: WP_022940506.1

81. Fatty-acid-CoA ligase (octadecanoate transport via vectoral Co-A coupling)
   ATP [cytosol] + CoA [cytosol] + H+ [periplasm] + Octadecanoate (n-C18:0) [periplasm] => AMP [cytosol] + H+ [cytosol] + Diphosphate [cytosol] + Stearoyl-CoA (n-C18:0CoA) [cytosol]
   Genes: WP_022940059.1 or WP_022940755.1

82. Fatty-acid-CoA thioesterase (octadecanoate), EC 3.1.2.2
   H2O + Stearoyl-CoA (n-C18:0CoA) => CoA + H+ + Octadecanoate (n-C18:0)  (cytosol)
   Genes: WP_022940506.1

83. Fatty-acid-CoA ligase (octadecenoate transport via vectoral Co-A coupling)
   ATP [cytosol] + CoA [cytosol] + H+ [periplasm] + Octadecenoate (n-C18:1) [periplasm] => AMP [cytosol] + H+ [cytosol] + Octadecenoyl-CoA (n-C18:1CoA) [cytosol] + Diphosphate [cytosol]
   Genes: WP_022940059.1 or WP_022940755.1

84. Fatty-acid-CoA thioesterase (octadecenoate)
   H2O + Octadecenoyl-CoA (n-C18:1CoA) => CoA + H+ + Octadecenoate (n-C18:1)  (cytosol)
   Genes: WP_022940506.1

85. Fatty-acid-CoA ligase (hexanoate transport via vectoral Co-A coupling)
   ATP [cytosol] + CoA [cytosol] + H+ [periplasm] + Hexanoate (n-C6:0) [periplasm] => AMP [cytosol] + H+ [cytosol] + Hexanoyl-CoA (n-C6:0CoA) [cytosol] + Diphosphate [cytosol]
   Genes: WP_022940059.1 or WP_022940755.1

86. Fatty-acid-CoA thioesterase (hexanoate)
   H2O + Hexanoyl-CoA (n-C6:0CoA) => CoA + H+ + Hexanoate (n-C6:0)  (cytosol)
   Genes: WP_022940506.1

87. Fatty-acid-CoA ligase (octanoate transport via vectoral Co-A coupling)
   ATP [cytosol] + CoA [cytosol] + H+ [periplasm] + Octanoate (n-C8:0) [periplasm] => AMP [cytosol] + H+ [cytosol] + Octanoyl-CoA (n-C8:0CoA) [cytosol] + Diphosphate [cytosol]
   Genes: WP_022940059.1 or WP_022940755.1

88. Fatty-acid-CoA thioesterase (octanoate)
   H2O + Octanoyl-CoA (n-C8:0CoA) => CoA + H+ + Octanoate (n-C8:0)  (cytosol)
   Genes: WP_022940506.1

89. Glucosamine-1-phosphate N-acetyltransferase, EC 2.3.1.157
   Acetyl-CoA + D-Glucosamine 1-phosphate => N-Acetyl-D-glucosamine 1-phosphate + CoA + H+  (cytosol)
   Genes: WP_022941181.1 or WP_022942317.1

90. UDP-N-acetylglucosamine diphosphorylase, EC 2.7.7.23
   N-Acetyl-D-glucosamine 1-phosphate + H+ + UTP => Diphosphate + UDP-N-acetyl-D-glucosamine  (cytosol)
   Genes: WP_022941181.1 or WP_022942317.1

91. UDP-N-acetylglucosamine 1-carboxyvinyltransferase, EC 2.5.1.7
   Phosphoenolpyruvate + UDP-N-acetyl-D-glucosamine => Phosphate + UDP-N-acetyl-3-O-(1-carboxyvinyl)-D-glucosamine  (cytosol)
   Genes: WP_022939968.1

92. UDP-N-acetylenolpyruvoylglucosamine reductase, EC 1.3.1.98
   H+ + NADPH + UDP-N-acetyl-3-O-(1-carboxyvinyl)-D-glucosamine => NADP+ + UDP-N-acetylmuramate  (cytosol)
   Genes: WP_022941976.1

93. UDP-N-acetylmuramoyl-L-alanine synthetase, EC 6.3.2.8
   L-Alanine + ATP + UDP-N-acetylmuramate => ADP + H+ + Phosphate + UDP-N-acetylmuramoyl-L-alanine  (cytosol)
   Genes: WP_022941085.1

94. UDP-N-acetylmuramoyl-L-alanyl-D-glutamate synthetase, EC 6.3.2.9
   ATP + D-Glutamate + UDP-N-acetylmuramoyl-L-alanine => ADP + H+ + Phosphate + UDP-N-acetylmuramoyl-L-alanyl-D-glutamate  (cytosol)
   Genes: WP_022941088.1

95. UDP-N-acetylmuramoyl-L-alanyl-D-glutamyl-meso-2,6-diaminopimelate synthetase, EC 6.3.2.13
   Meso-2,6-Diaminoheptanedioate + ATP + UDP-N-acetylmuramoyl-L-alanyl-D-glutamate => ADP + H+ + Phosphate + UDP-N-acetylmuramoyl-L-alanyl-D-gamma-glutamyl-meso-2,6-diaminopimelate  (cytosol)
   Genes: WP_022941091.1

96. Alpha-D-glucose cytidylyltransferase, EC 2.7.7.33
   CTP + D-Glucose 1-phosphate + H+ <=> Diphosphate + CDP-glucose  (cytosol)

97. CDP glucose 4 6 dehydratase, EC 4.2.1.45
   CDP-glucose => H2O + CDP-4-dehydro-6-deoxy-D-glucose  (cytosol)

98. CDP 4 dehydro 6 deoxyglucose reductase
   H+ + NADH + CDP-4-dehydro-6-deoxy-D-glucose => H2O + NAD+ + CDP-4-dehydro-3-6-dideoxy-D-glucose  (cytosol)

99. CDP abequose synthase
   H+ + NADH + CDP-4-dehydro-3-6-dideoxy-D-glucose => NAD+ + CDP-abequose  (cytosol)

100. Abequosyl transferase
   CDP-abequose + Undecaprenyl diphosphate galactose-rhamnose-mannose => CDP + H+ + Undecaprenyl diphosphate galactose-rhamnose-mannose-abequose  (cytosol)

101. O-antigen Acetyl-Transferase
   Acetyl-CoA + Undecaprenyl diphosphate galactose-rhamnose-mannose-abequose => CoA + Undecaprenyl diphosphate galactose-rhamnose-mannose-abequose-acetyl  (cytosol)

102. Glucose-1-phosphate thymidylyltransferase, EC 2.7.7.24
   DTTP + D-Glucose 1-phosphate + H+ => DTDPglucose + Diphosphate  (cytosol)
   Genes: WP_022942918.1

103. DTDPglucose 4,6-dehydratase, EC 4.2.1.46
   DTDPglucose => DTDP-4-dehydro-6-deoxy-D-glucose + H2O  (cytosol)
   Genes: WP_022942083.1

104. DTDP-4-dehydrorhamnose 3,5-epimerase, EC 5.1.3.13
   DTDP-4-dehydro-6-deoxy-D-glucose => DTDP-4-dehydro-6-deoxy-L-mannose  (cytosol)
   Genes: WP_022943097.1

105. DTDP-4-dehydrorhamnose reductase, EC 1.1.1.133
   DTDP-4-dehydro-6-deoxy-L-mannose + H+ + NADPH => DTDP-L-rhamnose + NADP+  (cytosol)
   Genes: WP_022943094.1

106. Rhamnosyl transferase
   DTDP-L-rhamnose + Undecaprenyl diphosphate galactose => DTDP + H+ + Undecaprenyl diphosphate galactose-rhamnose  (cytosol)

107. Mannosyl transferase
   GDP-D-mannose + Undecaprenyl diphosphate galactose-rhamnose => GDP + H+ + Undecaprenyl diphosphate galactose-rhamnose-mannose  (cytosol)

108. UTP-glucose-1-phosphate uridylyltransferase (irreversible), EC 2.7.7.9
   D-Glucose 1-phosphate + H+ + UTP => Diphosphate + UDPglucose  (cytosol)
   Genes: WP_022941280.1

109. UDPglucose 6-dehydrogenase, EC 1.1.1.22
   H2O + 2 NAD+ + UDPglucose => 3 H+ + 2 NADH + UDP-D-glucuronate  (cytosol)
   Genes: WP_022941938.1

110. Glutamine-fructose-6-phosphate transaminase, EC 2.6.1.16
   D-Fructose 6-phosphate + L-Glutamine => D-Glucosamine 6-phosphate + L-Glutamate  (cytosol)
   Genes: WP_022941041.1 or WP_022942888.1

111. Phosphoglucosamine mutase, EC 5.4.2.10
   D-Glucosamine 1-phosphate <=> D-Glucosamine 6-phosphate  (cytosol)
   Genes: WP_022940692.1 or WP_022942957.1

112. Glutamate racemase, EC 5.1.1.3
   D-Glutamate <=> L-Glutamate  (cytosol)
   Genes: WP_022942464.1

113. Myo-inositol 1-phosphatase, EC 3.1.3.25
   H2O + 1D-myo-Inositol 1-phosphate => Myo-Inositol + Phosphate  (cytosol)
   Genes: WP_022940773.1 or WP_022942403.1

114. Phosphlipase A (phosphatidylethanolamine)
   H2O + 0.02 Phosphatidylethanolamine (ecoli) => H+ + 0.36 Hexadecanoate (n-C16:0) + 0.07 Hexadecenoate (n-C16:1) + 0.5 Octadecenoate (n-C18:1) + 0.02 Tetradecanoate (n-C14:0) + 0.05 Tetradecenoate (n-C14:1) + 0.02 Acyl-glycerophosphoethanolamine (E.coli)  (cytosol)

115. Lysophospholipase L (acyl-glycerophosphoethanolamine)
   H2O + 0.02 Acyl-glycerophosphoethanolamine (E.coli) => Sn-Glycero-3-phosphoethanolamine + H+ + 0.36 Hexadecanoate (n-C16:0) + 0.07 Hexadecenoate (n-C16:1) + 0.5 Octadecenoate (n-C18:1) + 0.02 Tetradecanoate (n-C14:0) + 0.05 Tetradecenoate (n-C14:1)  (cytosol)

116. Undecaprenyl-diphosphatase
   H2O + Undecaprenyl diphosphate => H+ + Phosphate + Undecaprenyl phosphate  (cytosol)
   Genes: WP_022941702.1

117. Undecaprenol-phosphate galactosephosphotransferase
   2 H+ + Undecaprenyl phosphate + UDPgalactose => UMP + Undecaprenyl diphosphate galactose  (cytosol)

118. Undecaprenyl phosphate 4-amino-4-deoxy L-arabinose synthase
   Undecaprenyl phosphate + Uridine 5''-diphospho-{beta}-4-deoxy-4-amino-L-arabinose => Undecaprenyl phosphate-4-amino-4-deoxy-L-arabinose + UDP  (cytosol)

119. Undecaprenyl-diphosphatase (periplasm)
   H2O + Undecaprenyl diphosphate => H+ + Phosphate + Undecaprenyl phosphate  (extracellular space)
   Genes: WP_022941702.1

120. GDP-mannose phyrophosphatase, EC 3.6.1.21
   GDP-D-mannose + H2O => GMP + 2 H+ + D-Mannose 1-phosphate  (cytosol)

121. Mannose-1-phosphate guanylyltransferase (GDP), EC 2.7.7.22
   GDP + H+ + D-Mannose 1-phosphate => GDP-D-mannose + Phosphate  (cytosol)
   Genes: WP_022941181.1 or WP_051143803.1

Subsystem: Cell Envelope Biosynthesis